Renal cell carcinoma - Mustela lutreola (European mink)
KEGG pathway mlk05211
Organism: Mustela lutreola (European mink) (Eukaryotes > Animals > Mammals > Carnivora)
The steps and any description are KEGG's general ones. This genome's genes are matched to them by orthology.
Class: Human Diseases > Cancer: specific types

Interactions and regulation (reference wiring, genes placed by orthology)
  CREBBP/EP300 binds HIF1A/EPAS1.
  HIF1A/EPAS1 induces expression of SLC2A1, VEGFA, TGFB1/TGFB2/TGFB3, PDGFB and TGFA.
  EGLN2/EGLN1/EGLN3 activates HIF1A/EPAS1.
  ARNT/ARNT2 binds HIF1A/EPAS1.
  HGF activates MET.
  MET activates GAB1 by phosphorylation.
  MET activates GRB2.
  GRB2 activates SOS2/SOS1.
  GAB1 activates PIK3CD group (PIK3CD, PIK3CB, PIK3CA, PIK3R3, PIK3R2, PIK3R1), CRKL/CRK, PTPN11 and GRB2.
  PTPN11 acts indirectly on MAPK1/MAPK3.
  MAPK1/MAPK3 activates ETS1 and JUN by phosphorylation.
  CRKL/CRK activates RAPGEF1.
  RAPGEF1 activates RAP1A/RAP1B.
  PIK3CD group acts indirectly on AKT3/AKT2/AKT1.
  AKT3/AKT2/AKT1 inhibits BAD.
  BRAF/RAF1/ARAF activates MAP2K1/MAP2K2 by phosphorylation.
  MAP2K1/MAP2K2 activates MAPK1/MAPK3 by phosphorylation.
  RAC1 activates PAK1 group (PAK1, PAK2, PAK3, PAK4, PAK5, PAK6).
  CDC42 group (CDC42, 131810066 [CDC42], 131811594 [CDC42], 131833155 [CDC42]) activates PAK1 group.
  Fumarate inhibits EGLN2/EGLN1/EGLN3.

Genes
  PIK3CD (131809015): phosphatidylinositol 4,5-bisphosphate 3-kinase catalytic subunit delta isoform isoform X1 [K00922; EC 2.7.1.153]
  PIK3CB (131824589): phosphatidylinositol 4,5-bisphosphate 3-kinase catalytic subunit beta isoform isoform X1 [K00922; EC 2.7.1.153]
  PIK3CA (131824847): phosphatidylinositol 4,5-bisphosphate 3-kinase catalytic subunit alpha isoform [K00922; EC 2.7.1.153]
  FH (131815068): fumarate hydratase, mitochondrial [K01679; EC 4.2.1.2]
  BAD (131814653): bcl2-associated agonist of cell death [K02158]
  PIK3R3 (131810162): phosphatidylinositol 3-kinase regulatory subunit gamma isoform X1 [K02649]
  PIK3R2 (131823754): phosphatidylinositol 3-kinase regulatory subunit beta [K02649]
  PIK3R1 (131832309): phosphatidylinositol 3-kinase regulatory subunit alpha isoform X1 [K02649]
  ETS1 (131838472): protein C-ets-1 isoform X1 [K02678]
  HRAS (131818337): GTPase HRas isoform X1 [K02833]
  SOS2 (131836536): son of sevenless homolog 2 isoform X1 [K03099]
  SOS1 (131840500): son of sevenless homolog 1 isoform X1 [K03099]
  RBX1 (131839520): E3 ubiquitin-protein ligase RBX1 isoform X1 [K03868; EC 2.3.2.32]
  CUL2 (131838313): cullin 2 [K03870]
  VHL (131824216): von Hippel-Lindau disease tumor supressor [K03871]
  ELOC (131826701): elongin-C [K03872]
  ELOB (131819776): elongin-B [K03873]
  RAP1A (131810068): ras-related protein Rap-1A [K04353]
  GRB2 (131816784): growth factor receptor-bound protein 2 [K04364]
  BRAF (131829849): serine/threonine-protein kinase B-raf isoform X1 [K04365; EC 2.7.11.1]
  RAF1 (131824239): RAF proto-oncogene serine/threonine-protein kinase isoform X1 [K04366; EC 2.7.11.1]
  MAP2K1 (131835957): dual specificity mitogen-activated protein kinase kinase 1 isoform X1 [K04368; EC 2.7.12.2]
  MAP2K2 (131823312): dual specificity mitogen-activated protein kinase kinase 2 [K04369; EC 2.7.12.2]
  MAPK1 (131811758): mitogen-activated protein kinase 1 [K04371; EC 2.7.11.24]
  MAPK3 (131820131): mitogen-activated protein kinase 3 [K04371; EC 2.7.11.24]
  RAC1 (131819826): ras-related C3 botulinum toxin substrate 1 isoform X1 [K04392]
  CDC42 (131808912): cell division control protein 42 homolog isoform X1 [K04393]
  131810066: cell division control protein 42 homolog [K04393]
  131811594: cell division control protein 42 homolog [K04393]
  131833155: cell division control protein 42 homolog [K04393]
  PAK1 (131840354): serine/threonine-protein kinase PAK 1 [K04409; EC 2.7.11.1]
  PAK2 (131824683): serine/threonine-protein kinase PAK 2 isoform X1 [K04410; EC 2.7.11.1]
  CRKL (131811098): crk-like protein [K04438]
  CRK (131816057): adapter molecule crk isoform X1 [K04438]
  JUN (131809019): transcription factor Jun [K04448]
  AKT3 (131815063): RAC-gamma serine/threonine-protein kinase isoform X1 [K04456; EC 2.7.11.1]
  AKT2 (131817507): RAC-beta serine/threonine-protein kinase isoform X1 [K04456; EC 2.7.11.1]
  AKT1 (131837056): RAC-alpha serine/threonine-protein kinase [K04456; EC 2.7.11.1]
  CREBBP (131819828): CREB-binding protein isoform X1 [K04498; EC 2.3.1.48]
  EP300 (131839523): histone acetyltransferase p300 [K04498; EC 2.3.1.48]
  MET (131829655): hepatocyte growth factor receptor isoform X1 [K05099; EC 2.7.10.1]
  VEGFA (131834629): vascular endothelial growth factor A, long form [K05448]
  HGF (131829310): hepatocyte growth factor isoform X1 [K05460]
  PAK3 (131821335): serine/threonine-protein kinase PAK 3 isoform X1 [K05733; EC 2.7.11.1]
  PAK4 (131817960): serine/threonine-protein kinase PAK 4 [K05734; EC 2.7.11.1]
  PAK6 (131836104): serine/threonine-protein kinase PAK 6 [K05735; EC 2.7.11.1]
  PAK5 (131808081): serine/threonine-protein kinase PAK 5 [K05736; EC 2.7.11.1]
  RAPGEF1 (131812612): rap guanine nucleotide exchange factor 1 isoform X1 [K06277]
  CDKN1A (131833891): cyclin-dependent kinase inhibitor 1 [K06625]
  PTPN11 (131811048): tyrosine-protein phosphatase non-receptor type 11 isoform X1 [K07293; EC 3.1.3.48]
  SLC2A1 (131809418): solute carrier family 2, facilitated glucose transporter member 1 [K07299]
  KRAS (131838926): GTPase KRas isoform X1 [K07827]
  NRAS (131810307): GTPase NRas isoform X1 [K07828]
  131810524: LOW QUALITY PROTEIN: GTPase NRas-like [K07828]
  RAP1B (131839131): ras-related protein Rap-1b [K07836]
  HIF1A (131836655): hypoxia-inducible factor 1-alpha [K08268]
  TGFA (131840269): protransforming growth factor alpha [K08774]
  ARAF (131821130): serine/threonine-protein kinase A-Raf isoform X1 [K08845; EC 2.7.11.1]
  EPAS1 (131808514): endothelial PAS domain-containing protein 1 [K09095]
  ARNT (131810360): aryl hydrocarbon receptor nuclear translocator isoform X1 [K09097]
  TFE3 (131821495): transcription factor E3 [K09105]
  EGLN2 (131817961): hypoxia-inducible factor prolyl hydroxylase [K09592; EC 1.14.11.29]
  EGLN1 (131829086): hypoxia-inducible factor prolyl hydroxylase [K09592; EC 1.14.11.29]
  EGLN3 (131836452): hypoxia-inducible factor prolyl hydroxylase [K09592; EC 1.14.11.29]
  GAB1 (131833009): GRB2-associated-binding protein 1 isoform X1 [K09593]
  FLCN (131816110): folliculin [K09594]
  PRCC (131814493): proline-rich protein PRCC [K13105]
  TGFB1 (131817494): transforming growth factor beta-1 proprotein isoform X1 [K13375]
  TGFB2 (131815106): transforming growth factor beta-2 proprotein isoform X1 [K13376]
  TGFB3 (131836852): transforming growth factor beta-3 proprotein [K13377]
  ARNT2 (131835505): aryl hydrocarbon receptor nuclear translocator 2 isoform X1 [K15589]
  PDGFB (131839489): platelet-derived growth factor subunit B isoform X1 [K17386]
